Pathway: Bacterial secretion system - Leptospirillum ferriphilum ML-04
KEGG pathway lfi03070
Organism: Leptospirillum ferriphilum ML-04 (Prokaryotes > Bacteria > Nitrospirota > Leptospirillum)
Derived from the reference map by orthology, which does not show that the pathway is active here.
Class: Environmental Information Processing > Membrane transport

[Genes]
  LFML04_1133: putative outer membrane efflux protein [K12340]
  LFML04_1187: putative outer membrane efflux protein [K12340]
  LFML04_1547: putative outer membrane efflux protein [K12340]
  LFML04_1551: putative outer membrane efflux protein [K12340]
  LFML04_2380: putative outer membrane efflux protein [K12340]
  LFML04_0969: putative general secretion pathway protein D [K02453]
  gspC (LFML04_0970): putative general secretion pathway protein C [K02452]
  gspF (LFML04_0967): putative general secretion pathway protein F [K02455]
  LFML04_0966: general secretion pathway protein G [K02456]
  LFML04_1377: putative general secretion pathway protein I [K02458]
  LFML04_1376: putative general secretion pathway protein J [K02459]
  LFML04_0961: putative general secretion pathway protein K [K02460]
  LFML04_0968: general secretion pathway protein E [K02454; EC 7.4.2.8]
  LFML04_1176: preprotein translocase subunit SecD [K03072]
  LFML04_1177: preprotein translocase subunit SecF [K03074]
  LFML04_1594: preprotein translocase (SecE) [K03073]
  LFML04_0073: preprotein translocase SecG subunit [K03075]
  LFML04_1573: preprotein translocase subunit SecY [K03076]
  LFML04_1175: preprotein translocase, YajC subunit [K03210]
  LFML04_2493: preprotein translocase subunit YidC [K03217]
  LFML04_0928: preprotein translocase subunit SecA [K03070; EC 7.4.2.8]
  ftsY (LFML04_1042): cell division protein (FtsY) [K03110]
  LFML04_1095: signal recognition particle protein [K03106; EC 3.6.5.4]
  LFML04_1846: twin-arginine translocation protein TatA/E [K03116]
  LFML04_2147: putative twin-arginine translocation protein (TatA/E) [K03117]
  tatC (LFML04_2146): Sec-independent protein secretion pathway component TatC [K03118]
